A KEGG organism pathway
Organism: Clavibacter nebraskensis (Prokaryotes > Bacteria > Actinomycetota > Clavibacter)
Genes are placed on KEGG's reference pathway by orthology. The organism may not use every step.

Reaction sequence 1
(1) L-Ornithine <=> L-Glutamate 5-semialdehyde. L-Ornithine + 2-Oxoglutarate <=> L-Glutamate 5-semialdehyde + L-Glutamate (R00667, EC 2.6.1.13). Catalysed by ornithine--oxo-acid transaminase: rocD (CMN_00590).
(2) L-Glutamate 5-semialdehyde <=> (S)-1-Pyrroline-5-carboxylate. L-Glutamate 5-semialdehyde <=> (S)-1-Pyrroline-5-carboxylate + H2O (R03314). Non-enzymatic.
(3) (S)-1-Pyrroline-5-carboxylate <=> L-Proline. L-Proline + NAD+ <=> (S)-1-Pyrroline-5-carboxylate + NADH + H+ (R01248, EC 1.5.1.2). Catalysed by pyrroline-5-carboxylate reductase: proC (CMN_00509). Alternatively: L-Proline + NADP+ <=> (S)-1-Pyrroline-5-carboxylate + NADPH + H+ (R01251, EC 1.5.1.2). Catalysed by pyrroline-5-carboxylate reductase: proC.
(4) L-Proline => (S)-1-Pyrroline-5-carboxylate. L-Proline + Quinone <=> (S)-1-Pyrroline-5-carboxylate + Hydroquinone (R01253, EC 1.5.5.2). Catalysed by proline dehydrogenase: unnamed (CMN_02349); RHH-type transcriptional regulator, proline utilization regulon repressor / proline dehydrogenase / delta 1-pyrroline-5-carboxylate dehydrogenase: putA (CMN_00580).

Reaction sequence 2
(1) L-Glutamate => L-Glutamyl 5-phosphate. ATP + L-Glutamate <=> ADP + L-Glutamyl 5-phosphate (R00239, EC 2.7.2.11). Catalysed by glutamate 5-kinase: proB (CMN_01470).
(2) L-Glutamyl 5-phosphate => L-Glutamate 5-semialdehyde. L-Glutamate 5-semialdehyde + Orthophosphate + NADP+ <=> L-Glutamyl 5-phosphate + NADPH + H+ (R03313, EC 1.2.1.41). Catalysed by glutamate-5-semialdehyde dehydrogenase: proA (CMN_01471).
(3) L-Glutamate 5-semialdehyde <=> (S)-1-Pyrroline-5-carboxylate. L-Glutamate 5-semialdehyde <=> (S)-1-Pyrroline-5-carboxylate + H2O (R03314). Non-enzymatic.
(4) (S)-1-Pyrroline-5-carboxylate <=> L-Proline. Reaction R01251 (proC), as in step 3 of reaction sequence 1.

Reaction sequence 3 (genes listed for only part of it)
(1) L-Arginine => L-Ornithine. L-Arginine + H2O <=> L-Ornithine + Urea (R00551, EC 3.5.3.1). Catalysed by arginase: CMN_01104. Alternatively: L-Arginine + 2 H2O <=> L-Ornithine + CO2 + 2 Ammonia (R13308, EC 3.5.3.27). Catalysed by arginine dihydrolase: CMN_00589.
(2) L-Ornithine => Putrescine. Reaction R00670. No gene is listed for this step.

Further reactions
  N4-Acetylaminobutanal => 4-Acetamidobutanoate. N4-Acetylaminobutanal + NAD+ + H2O <=> 4-Acetamidobutanoate + NADH + H+ (R05050, EC 1.2.1.3). Catalysed by aldehyde dehydrogenase (NAD+): CMN_00223.
  L-Glutamate 5-semialdehyde => L-Glutamate. L-Glutamate 5-semialdehyde + NADP+ + H2O <=> L-Glutamate + NADPH + H+ (R13148, EC 1.2.1.88). Catalysed by RHH-type transcriptional regulator, proline utilization regulon repressor / proline dehydrogenase / delta 1-pyrroline-5-carboxylate dehydrogenase: putA.
  4-Guanidinobutanamide => 4-Guanidinobutanoate. 4-Guanidinobutanamide + H2O <=> 4-Guanidinobutanoate + Ammonia (R03180, EC 3.5.1.4). Catalysed by amidase: CMN_00272, CMN_01096, CMN_02609.
  4-Aminobutyraldehyde => 4-Aminobutanoate. 4-Aminobutyraldehyde + NADP+ + H2O <=> 4-Aminobutanoate + NADPH + H+ (R01986, EC 1.2.1.3). Catalysed by aldehyde dehydrogenase (NAD+): CMN_00223.
  4-Aminobutyraldehyde => 4-Aminobutanoate. 4-Aminobutyraldehyde + NAD+ + H2O <=> 4-Aminobutanoate + NADH + H+ (R02549, EC 1.2.1.3). Catalysed by aldehyde dehydrogenase (NAD+): CMN_00223.
  Putrescine => N-Acetylputrescine. Acetyl-CoA + Putrescine <=> CoA + N-Acetylputrescine (R01154, EC 2.3.1.57). Catalysed by diamine N-acetyltransferase: CMN_02493.
  L-Glutamate 5-semialdehyde => L-Glutamate. L-Glutamate 5-semialdehyde + NAD+ + H2O <=> L-Glutamate + NADH + H+ (R00245, EC 1.2.1.88). Catalysed by RHH-type transcriptional regulator, proline utilization regulon repressor / proline dehydrogenase / delta 1-pyrroline-5-carboxylate dehydrogenase: putA.
  (S)-1-Pyrroline-5-carboxylate => L-Glutamate. (S)-1-Pyrroline-5-carboxylate + NAD+ + 2 H2O <=> L-Glutamate + NADH + H+ (R00707, EC 1.2.1.88). Catalysed by RHH-type transcriptional regulator, proline utilization regulon repressor / proline dehydrogenase / delta 1-pyrroline-5-carboxylate dehydrogenase: putA.
  L-1-Pyrroline-3-hydroxy-5-carboxylate => Hydroxyproline. Hydroxyproline + NAD+ <=> L-1-Pyrroline-3-hydroxy-5-carboxylate + NADH + H+ (R03291, EC 1.5.1.2). Catalysed by pyrroline-5-carboxylate reductase: proC.
  L-1-Pyrroline-3-hydroxy-5-carboxylate => Hydroxyproline. Hydroxyproline + NADP+ <=> L-1-Pyrroline-3-hydroxy-5-carboxylate + NADPH + H+ (R03293, EC 1.5.1.2). Catalysed by pyrroline-5-carboxylate reductase: proC.
  L-4-Hydroxyglutamate semialdehyde => L-erythro-4-Hydroxyglutamate. L-erythro-4-Hydroxyglutamate + NADH + H+ <=> L-4-Hydroxyglutamate semialdehyde + NAD+ + H2O (R05051, EC 1.2.1.88). Catalysed by RHH-type transcriptional regulator, proline utilization regulon repressor / proline dehydrogenase / delta 1-pyrroline-5-carboxylate dehydrogenase: putA.
  L-erythro-4-Hydroxyglutamate => (4R)-4-Hydroxy-2-oxoglutarate. L-erythro-4-Hydroxyglutamate + 2-Oxoglutarate <=> (4R)-4-Hydroxy-2-oxoglutarate + L-Glutamate (R05052, EC 2.6.1.1). Catalysed by aspartate aminotransferase: aspC (CMN_02749).
  L-1-Pyrroline-3-hydroxy-5-carboxylate => L-erythro-4-Hydroxyglutamate. L-1-Pyrroline-3-hydroxy-5-carboxylate + NAD+ + 2 H2O <=> L-erythro-4-Hydroxyglutamate + NADH + H+ (R04444, EC 1.2.1.88). Catalysed by RHH-type transcriptional regulator, proline utilization regulon repressor / proline dehydrogenase / delta 1-pyrroline-5-carboxylate dehydrogenase: putA.
  L-1-Pyrroline-3-hydroxy-5-carboxylate => L-erythro-4-Hydroxyglutamate. L-1-Pyrroline-3-hydroxy-5-carboxylate + NADP+ + 2 H2O <=> L-erythro-4-Hydroxyglutamate + NADPH + H+ (R04445, EC 1.2.1.88). Catalysed by RHH-type transcriptional regulator, proline utilization regulon repressor / proline dehydrogenase / delta 1-pyrroline-5-carboxylate dehydrogenase: putA.
  L-Proline <=> D-Proline (R01255, EC 5.1.1.4). Catalysed by proline racemase: unnamed (CMN_00767).
  Peptide => L-Proline. Peptide + H2O <=> L-Proline + Peptide (R00135, EC 3.4.11.5). Catalysed by proline iminopeptidase: pipB (CMN_00774).

Name of this pathway: Arginine and proline metabolism - Clavibacter nebraskensis
KEGG pathway cmc00330
Class: Metabolism > Amino acid metabolism

Modules complete in this genome
  Proline biosynthesis, glutamate => proline (M00015)
  Proline degradation, proline => glutamate (M00970)
  Proline metabolism (M00972)
